Organism: Mycolicibacterium poriferae. Proteins placed by automatic annotation (unreviewed entries).

Sub-pathway: 2-oxobutanoate from L-threonine
Step 1 of 1: threonine ammonia-lyase (EC 4.3.1.19). Genes: ilvA (MPOR_30930, A0A6N4VEK4)
  L-threonine = 2-oxobutanoate + NH4(+) [RHEA:22108]

Sub-pathway: L-isoleucine from 2-oxobutanoate
Step 1 of 4: acetolactate synthase (EC 2.2.1.6). Genes: MPOR_13020 (A0A6N4V453), ilvH (MPOR_24570, A0A6N4V9V8), ilvB (MPOR_24560, A0A6N4VBB6), MPOR_50720 (A0A6N4VEF5), ilvX (MPOR_53130, A0A6N4VL23)
  2 pyruvate + H(+) = (2S)-2-acetolactate + CO2 [RHEA:25249]
Step 2 of 4: ketol-acid reductoisomerase (NADP(+)) (EC 1.1.1.86); ketol-acid reductoisomerase [NAD(P)(+)] (EC 1.1.1.383). Genes: ilvC (MPOR_24580, A0A6N4V6W6)
  (2R)-2,3-dihydroxy-3-methylbutanoate + NADP(+) = (2S)-2-acetolactate + NADPH + H(+) [RHEA:22068]
  (2R,3R)-2,3-dihydroxy-3-methylpentanoate + NADP(+) = (S)-2-ethyl-2-hydroxy-3-oxobutanoate + NADPH + H(+) [RHEA:13493]
Step 3 of 4: dihydroxy-acid dehydratase (EC 4.2.1.9). Genes: ilvD_1 (MPOR_07350, A0A6N4V5M1), ilvD_2 (MPOR_30540, A0A6N4VD85)
  (2R,3R)-2,3-dihydroxy-3-methylpentanoate = (S)-3-methyl-2-oxopentanoate + H2O [RHEA:27694]
  (2R)-2,3-dihydroxy-3-methylbutanoate = 3-methyl-2-oxobutanoate + H2O [RHEA:24809]
Step 4 of 4: branched-chain-amino-acid transaminase (EC 2.6.1.42). Genes: ilvE_2 (MPOR_38790, A0A6N4VFG5)
  L-isoleucine + 2-oxoglutarate = (S)-3-methyl-2-oxopentanoate + L-glutamate [RHEA:24801]
  L-leucine + 2-oxoglutarate = 4-methyl-2-oxopentanoate + L-glutamate [RHEA:18321]
  L-valine + 2-oxoglutarate = 3-methyl-2-oxobutanoate + L-glutamate [RHEA:24813]
Step 4 of 4: branched-chain-amino-acid transaminase (EC 2.6.1.42). Genes: ilvE_1 (MPOR_17190, A0A6N4V9C9)
  L-isoleucine + 2-oxoglutarate = (S)-3-methyl-2-oxopentanoate + L-glutamate [RHEA:24801]
  L-valine + 2-oxoglutarate = 3-methyl-2-oxobutanoate + L-glutamate [RHEA:24813]
  L-leucine + 2-oxoglutarate = 4-methyl-2-oxopentanoate + L-glutamate [RHEA:18321]

Pathway: L-isoleucine biosynthesis (amino-acid biosynthesis) in Mycolicibacterium poriferae.
